EMBL GEMs Bartonella grahamii as4aup: Cofactor and Prosthetic Group Biosynthesis
Organism: Bartonella grahamii as4aup
77 reactions and 56 genes.
The model file names no subsystems; reactions are grouped by the subsystem or pathway that their identifiers have in BiGG, VMH, KEGG or MetaCyc, so a group may be only a fragment of its pathway.

reaction | equation | compartment | EC | gene rule | PMID
4-aminobenzoate synthase | 4-amino-4-deoxychorismate => 4-Aminobenzoate + H+ + Pyruvate | cytosol | 4.1.3.38 | WP_012754963.1 | -
Dihydropteroate synthase | 4-Aminobenzoate + 6-hydroxymethyl-dihydropterin pyrophosphate => Dihydropteroate + Diphosphate | cytosol | 2.5.1.15 | - | -
Dihydrofolate synthase | ATP + Dihydropteroate + L-Glutamate => ADP + 7,8-Dihydrofolate + H+ + Phosphate | cytosol | 6.3.2.17 | WP_012754463.1 | -
Dihydrofolate reductase | 7,8-Dihydrofolate + H+ + NADPH <=> NADP+ + 5,6,7,8-Tetrahydrofolate | cytosol | 1.5.1.3 | WP_015856617.1 | -
1-deoxy-D-xylulose 5-phosphate synthase | Glyceraldehyde 3-phosphate + H+ + Pyruvate => CO2 + 1-deoxy-D-xylulose 5-phosphate | cytosol | 2.2.1.7 | - | -
1-deoxy-D-xylulose reductoisomerase | 1-deoxy-D-xylulose 5-phosphate + H+ + NADPH => 2-C-methyl-D-erythritol 4-phosphate + NADP+ | cytosol | 1.1.1.267 | - | -
2-C-methyl-D-erythritol 4-phosphate cytidylyltransferase | 2-C-methyl-D-erythritol 4-phosphate + CTP + H+ => 4-(cytidine 5'-diphospho)-2-C-methyl-D-erythritol + Diphosphate | cytosol | 2.7.7.60 | WP_081429734.1 | -
4-(cytidine 5'-diphospho)-2-C-methyl-D-erythritol kinase | 4-(cytidine 5'-diphospho)-2-C-methyl-D-erythritol + ATP => 2-phospho-4-(cytidine 5'-diphospho)-2-C-methyl-D-erythritol + ADP + H+ | cytosol | 2.7.1.148 | WP_012754809.1 | -
2-C-methyl-D-erythritol 2,4-cyclodiphosphate synthase | 2-phospho-4-(cytidine 5'-diphospho)-2-C-methyl-D-erythritol => 2-C-methyl-D-erythritol 2,4-cyclodiphosphate + CMP | cytosol | 4.6.1.12 | WP_081429734.1 | -
2C-methyl-D-erythritol 2,4 cyclodiphosphate dehydratase | 2-C-methyl-D-erythritol 2,4-cyclodiphosphate + NADH => 1-hydroxy-2-methyl-2-(E)-butenyl 4-diphosphate + H2O + NAD+ | cytosol | - | WP_015856981.1 | -
1-hydroxy-2-methyl-2-(E)-butenyl 4-diphosphate reductase (dmpp) | H+ + 1-hydroxy-2-methyl-2-(E)-butenyl 4-diphosphate + NADH => Dimethylallyl diphosphate + H2O + NAD+ | cytosol | 1.17.1.2 | WP_012754504.1 or WP_012754828.1 | -
Dimethylallyltranstransferase | Dimethylallyl diphosphate + Isopentenyl diphosphate => Geranyl diphosphate + Diphosphate | cytosol | 2.5.1.1 | WP_012754806.1 or WP_015856979.1 | -
Geranyltranstransferase | Geranyl diphosphate + Isopentenyl diphosphate => Farnesyl diphosphate + Diphosphate | cytosol | 2.5.1.10 | WP_012754806.1 or WP_015856979.1 | -
Octaprenyl pyrophosphate synthase | Farnesyl diphosphate + 5 Isopentenyl diphosphate => All-trans-Octaprenyl diphosphate + 5 Diphosphate | cytosol | 2.5.1.90 | WP_012754806.1 | -
1,4-dihydroxy-2-naphthoate octaprenyltransferase | 1,4-Dihydroxy-2-naphthoate + All-trans-Octaprenyl diphosphate => 2-Demethylmenaquinone 8 + CO2 + H+ + Diphosphate | cytosol | - | - | -
S-adenosylmethione:2-demethylmenaquinone methyltransferase | 2-Demethylmenaquinone 8 + S-Adenosyl-L-methionine => S-Adenosyl-L-homocysteine + H+ + Menaquinone 8 | cytosol | - | WP_012754468.1 | -
Hydroxybenzoate octaprenyltransferase | 4-Hydroxybenzoate + All-trans-Octaprenyl diphosphate => 3-Octaprenyl-4-hydroxybenzoate + Diphosphate | cytosol | 2.5.1.39 | WP_012754815.1 | -
Octaprenyl-hydroxybenzoate decarboxylase | 3-Octaprenyl-4-hydroxybenzoate + H+ => 2-Octaprenylphenol + CO2 | cytosol | 4.1.1.98 | - | -
2-Octaprenylphenol hydroxylase | 2-Octaprenylphenol + 0.5 O2 => 2-Octaprenyl-6-hydroxyphenol | cytosol | - | WP_012754467.1 | -
1-hydroxy-2-methyl-2-(E)-butenyl 4-diphosphate reductase (ipdp) | H+ + 1-hydroxy-2-methyl-2-(E)-butenyl 4-diphosphate + NADH => H2O + Isopentenyl diphosphate + NAD+ | cytosol | 1.17.1.2 | WP_012754504.1 or WP_012754828.1 | -
Pyridoxine 5'-phosphate synthase | 1-deoxy-D-xylulose 5-phosphate + NAD+ + O-Phospho-4-hydroxy-L-threonine => CO2 + H+ + 2 H2O + NADH + Pyridoxine 5'-phosphate + Phosphate | cytosol | - | WP_012754966.1 and WP_015856609.1 | -
Pyridoxine 5'-phosphate oxidase | O2 + Pyridoxine 5'-phosphate => Hydrogen peroxide + Pyridoxal 5'-phosphate | cytosol | 1.4.3.5 | WP_012754816.1 | -
D-alanine transaminase | D-Alanine + Pyridoxal 5'-phosphate => Pyridoxamine 5'-phosphate + Pyruvate | cytosol | - | WP_015856457.1 | -
Pyridoxamine 5'-phosphate oxidase | H2O + O2 + Pyridoxamine 5'-phosphate => Hydrogen peroxide + Ammonium + Pyridoxal 5'-phosphate | cytosol | 1.4.3.5 | WP_012754816.1 | -
Alanine transaminase | L-Alanine + Pyridoxal 5'-phosphate => Pyridoxamine 5'-phosphate + Pyruvate | cytosol | - | WP_015856457.1 | -
Thiazole phosphate synthesis | ATP + L-Cysteine + 1-deoxy-D-xylulose 5-phosphate + L-Tyrosine => 4-Methyl-5-(2-phosphoethyl)-thiazole + L-Alanine + AMP + CO2 + H+ + H2O + Diphosphate + 4-Hydroxy-benzyl alcohol | cytosol | - | WP_012754916.1 or WP_012754918.1 | -
Thiamine-phosphate diphosphorylase | 2-Methyl-4-amino-5-hydroxymethylpyrimidine diphosphate + 4-Methyl-5-(2-phosphoethyl)-thiazole + H+ => Diphosphate + Thiamin monophosphate | cytosol | 2.5.1.3 | WP_012754914.1 or WP_012754915.1 or WP_015856952.1 | -
Thiamine-phosphate kinase | ATP + Thiamin monophosphate => ADP + Thiamine diphosphate | cytosol | 2.7.4.16 | - | -
S-adenosylmethione:2-demthylmenaquinole methyltransferase (menaquinone 8) | 2-Demethylmenaquinol 8 + S-Adenosyl-L-methionine => S-Adenosyl-L-homocysteine + H+ + Menaquinol 8 | cytosol | 2.1.1.163 | WP_012754468.1 | -
4-amino-2-methyl-5-phosphomethylpyrimidine synthetase | 5-amino-1-(5-phospho-D-ribosyl)imidazole + H2O => 4-Amino-2-methyl-5-phosphomethylpyrimidine + 2 Formate + 4 H+ | cytosol | - | WP_012754919.1 | -
Phosphomethylpyrimidine kinase | 4-Amino-2-methyl-5-phosphomethylpyrimidine + ATP => 2-Methyl-4-amino-5-hydroxymethylpyrimidine diphosphate + ADP | cytosol | 2.7.4.7 | WP_012754914.1 or WP_015857081.1 | -
4-amino-2-methyl-5-phosphomethylpyrimidine synthetase | 5-amino-1-(5-phospho-D-ribosyl)imidazole + H2O + NAD+ => 4-Amino-2-methyl-5-phosphomethylpyrimidine + 2 Formate + 3 H+ + NADH | cytosol | - | WP_012754919.1 | -
Chorismate pyruvate lyase | Chorismate => 4-Hydroxybenzoate + Pyruvate | cytosol | 4.1.3.40 | WP_034451706.1 | -
3,4-Dihydroxy-2-butanone-4-phosphate synthase | D-Ribulose 5-phosphate => 3,4-dihydroxy-2-butanone 4-phosphate + Formate + H+ | cytosol | 4.1.99.12 | WP_012754820.1 | -
Riboflavin synthase | 4-(1-D-Ribitylamino)-5-aminouracil + 3,4-dihydroxy-2-butanone 4-phosphate => 6,7-Dimethyl-8-(1-D-ribityl)lumazine + 2 H2O + Phosphate | cytosol | 2.5.1.78 | WP_015856453.1 | -
Riboflavin synthase | 2 6,7-Dimethyl-8-(1-D-ribityl)lumazine => 4-(1-D-Ribitylamino)-5-aminouracil + Riboflavin | cytosol | 2.5.1.9 | WP_015856453.1 or WP_015856454.1 | -
Riboflavin kinase | ATP + Riboflavin => ADP + FMN + H+ | cytosol | 2.7.1.26 | WP_026500372.1 | -
FMN adenylyltransferase | ATP + FMN + H+ => FAD + Diphosphate | cytosol | 2.7.7.2 | WP_026500372.1 | -
FMN reductase | FMN + H+ + NADH => Reduced FMN + NAD+ | cytosol | 1.5.1.42 | - | -
1,4-dihydroxy-2-napthoyl-CoA synthase | H+ + O-Succinylbenzoyl-CoA => 1,4-dihydroxy-2-napthoyl-CoA + H2O | cytosol | - | - | -
1,4-dihydroxy-2-napthoyl-CoA thioesterase | 1,4-dihydroxy-2-napthoyl-CoA + H2O => CoA + 1,4-Dihydroxy-2-naphthoate + H+ | cytosol | - | WP_015856946.1 | -
Erythrose 4-phosphate dehydrogenase | D-Erythrose 4-phosphate + H2O + NAD+ <=> 4-Phospho-D-erythronate + 2 H+ + NADH | cytosol | 1.2.1.72 | WP_015856965.1 | -
Erythronate 4-phosphate (4per) dehydrogenase | 4-Phospho-D-erythronate + NAD+ <=> H+ + NADH + 2-Oxo-3-hydroxy-4-phosphobutanoate | cytosol | 1.1.1.290 | WP_015856611.1 | -
O-Phospho-4-hydroxy-L-threonine:2-oxoglutarate aminotransferase | L-Glutamate + 2-Oxo-3-hydroxy-4-phosphobutanoate <=> 2-Oxoglutarate + O-Phospho-4-hydroxy-L-threonine | cytosol | 2.6.1.52 | - | -
4-Hydroxy-L-threonine synthase | H2O + O-Phospho-4-hydroxy-L-threonine => 4-Hydroxy-L-threonine + Phosphate | cytosol | 4.2.3.1 | WP_012754835.1 | -
4-Hydroxy-L-threonine kinase | 4-Hydroxy-L-threonine + ATP => ADP + H+ + O-Phospho-4-hydroxy-L-threonine | cytosol | 2.7.1 | - | -
GDP diphosphokinase | ATP + GDP => AMP + H+ + Guanosine 3',5'-bis(diphosphate) | cytosol | 2.7.6.5 | WP_012754931.1 | -
Guanosine-3',5'-bis(diphosphate) 3'-diphosphatase | H2O + Guanosine 3',5'-bis(diphosphate) => GDP + Diphosphate | cytosol | 3.1.7.2 | WP_012754931.1 or WP_015856469.1 | -
Gamma-glutamylcysteine synthetase | ATP + L-Cysteine + L-Glutamate => ADP + Gamma-L-Glutamyl-L-cysteine + H+ + Phosphate | cytosol | 6.3.2.2 | - | -
Glutathione synthetase | ATP + Gamma-L-Glutamyl-L-cysteine + Glycine => ADP + Reduced glutathione + H+ + Phosphate | cytosol | 6.3.2.3 | WP_012754650.1 | -
Glutathione oxidoreductase | Oxidized glutathione + H+ + NADPH <=> 2 Reduced glutathione + NADP+ | cytosol | 1.8.1.7 | WP_012755063.1 | -
GTP cyclohydrolase I | GTP + H2O => 2-Amino-4-hydroxy-6-(erythro-1,2,3-trihydroxypropyl)dihydropteridine triphosphate + Formate + H+ | cytosol | 3.5.4.16 | WP_015856442.1 | -
Dihydroneopterin triphosphate pyrophosphatase | 2-Amino-4-hydroxy-6-(erythro-1,2,3-trihydroxypropyl)dihydropteridine triphosphate + H2O => Dihydroneopterin monophosphate + H+ + Diphosphate | cytosol | 3.6.1.67 | WP_012754581.1 or WP_012754616.1 or WP_015856600.1 | -
Dihydroneopterin monophosphate dephosphorylase | Dihydroneopterin monophosphate + H2O => Dihydroneopterin + Phosphate | cytosol | 3.6.1.- | WP_012754581.1 or WP_015856600.1 | -
Dihydroneopterin aldolase reversible | Dihydroneopterin <=> 6-hydroxymethyl dihydropterin + Glycolaldehyde | cytosol | 4.1.2.25 | WP_015856991.1 | -
6-hydroxymethyl-dihydropterin pyrophosphokinase | 6-hydroxymethyl dihydropterin + ATP => 6-hydroxymethyl-dihydropterin pyrophosphate + AMP + H+ | cytosol | 2.7.6.3 | - | -
GTP cyclohydrolase II (25drapp) | GTP + 3 H2O => 2,5-Diamino-6-(ribosylamino)-4-(3H)-pyrimidinone 5'-phosphate + Formate + 2 H+ + Diphosphate | cytosol | 3.5.4.25 | WP_012754820.1 | -
Diaminohydroxyphosphoribosylaminopryrimidine deaminase (25drapp) | 2,5-Diamino-6-(ribosylamino)-4-(3H)-pyrimidinone 5'-phosphate + H+ + H2O => 5-Amino-6-(5'-phosphoribosylamino)uracil + Ammonium | cytosol | 3.5.4.26 | WP_015856455.1 | -
5-amino-6-(5-phosphoribosylamino)uracil reductase | 5-Amino-6-(5'-phosphoribosylamino)uracil + H+ + NADPH => 5-Amino-6-(5'-phosphoribitylamino)uracil + NADP+ | cytosol | 1.1.1.193 | WP_015856455.1 | -
Pyrimidine phosphatase | 5-Amino-6-(5'-phosphoribitylamino)uracil + H2O => 4-(1-D-Ribitylamino)-5-aminouracil + Phosphate | cytosol | 3.1.3.- | - | -
GTP diphosphokinase | ATP + GTP => AMP + Guanosine 3'-diphosphate 5'-triphosphate + H+ | cytosol | 2.7.6.5 | WP_012754931.1 | -
Guanosine 3'-diphosphate 5'-triphosphate 3'-diphosphatase | Guanosine 3'-diphosphate 5'-triphosphate + H2O => GTP + Diphosphate | cytosol | 3.1.7.2 | WP_015856469.1 | -
Hydroxymethylpyrimidine kinase (ATP) | 4-Amino-5-hydroxymethyl-2-methylpyrimidine + ATP => 4-Amino-2-methyl-5-phosphomethylpyrimidine + ADP + H+ | cytosol | 2.7.1.49 | WP_012754914.1 or WP_015857081.1 | -
3-methyl-2-oxobutanoate hydroxymethyltransferase | 3-Methyl-2-oxobutanoate + H2O + 5,10-Methylenetetrahydrofolate => 2-Dehydropantoate + 5,6,7,8-Tetrahydrofolate | cytosol | 2.1.2.11 | WP_012754940.1 | -
2-dehydropantoate 2-reductase | 2-Dehydropantoate + H+ + NADPH => NADP+ + (R)-Pantoate | cytosol | 1.1.1.169 | WP_015856608.1 | -
Pantothenate synthase | Beta-Alanine + ATP + (R)-Pantoate => AMP + H+ + (R)-Pantothenate + Diphosphate | cytosol | 6.3.2.1 | WP_012754939.1 | -
Pantothenate kinase | ATP + (R)-Pantothenate => D-4'-Phosphopantothenate + ADP + H+ | cytosol | 2.7.1.33 | WP_012754619.1 | -
Phosphopantothenate-cysteine ligase | D-4'-Phosphopantothenate + CTP + L-Cysteine => N-((R)-4-Phosphopantothenoyl)-L-cysteine + CMP + H+ + Diphosphate | cytosol | 6.3.2.5 | WP_012754466.1 | -
Phosphopantothenoylcysteine decarboxylase | N-((R)-4-Phosphopantothenoyl)-L-cysteine + H+ => CO2 + Pantetheine 4'-phosphate | cytosol | 4.1.1.36 | WP_012754466.1 | -
Pantetheine-phosphate adenylyltransferase | ATP + H+ + Pantetheine 4'-phosphate => Dephospho-CoA + Diphosphate | cytosol | 2.7.7.3 | WP_015856524.1 | -
Dephospho-CoA kinase | ATP + Dephospho-CoA => ADP + CoA + H+ | cytosol | 2.7.1.24 | WP_012754436.1 | -
NAD diphosphatase | H2O + NAD+ => AMP + 2 H+ + NMN | cytosol | 3.6.1.9 | WP_015856631.1 | -
Nicotinamide-nucleotide adenylyltransferase | ATP + H+ + NMN => NAD+ + Diphosphate | cytosol | 2.7.7.18 | WP_012754576.1 | -
NAD kinase | ATP + NAD+ => ADP + H+ + NADP+ | cytosol | 2.7.1.23 | WP_012755068.1 | -
NAD synthase (nh3) | ATP + Deamino-NAD+ + Ammonium => AMP + H+ + NAD+ + Diphosphate | cytosol | 6.3.1.5 | WP_081429757.1 | -
Nicotinamidase | H2O + Nicotinamide => Nicotinate + Ammonium | cytosol | 3.5.1.19 | WP_015856655.1 | -
Nicotinic acid mononucleotide pyrophosphorylase | ATP + H2O + Nicotinate + 5-Phospho-alpha-D-ribose 1-diphosphate => ADP + Nicotinate D-ribonucleotide + Phosphate + Diphosphate | cytosol | 6.3.4.21 | WP_012754506.1 | -

Genes: WP_012754835.1, WP_012754963.1, WP_015856457.1, WP_012754468.1, WP_012754919.1, WP_015856455.1, WP_012754809.1, WP_034451706.1, WP_012754820.1, WP_015856617.1, WP_012754463.1, WP_015856946.1, WP_015856991.1, WP_012754806.1, WP_015856979.1, WP_012754504.1, WP_012754828.1, WP_012754581.1, WP_015856600.1, WP_012754616.1, WP_012754436.1, WP_015856608.1, WP_015856965.1, WP_026500372.1, WP_012754931.1, WP_015856469.1, WP_012755063.1, WP_012754650.1, WP_015856442.1, WP_012754815.1, WP_012754914.1, WP_015857081.1, WP_015856981.1, WP_081429734.1, WP_012754940.1, WP_015856631.1, WP_012755068.1, WP_081429757.1, WP_012754506.1, WP_012754576.1, WP_015856655.1, WP_012754467.1, WP_012754939.1, WP_012754816.1, WP_012754966.1, WP_015856609.1, WP_015856611.1, WP_012754619.1, WP_012754466.1, WP_015856524.1, WP_015856453.1, WP_015856454.1, WP_012754916.1, WP_012754918.1, WP_012754915.1, WP_015856952.1